Organism: Acetobacter orientalis. Proteins placed by automatic annotation (unreviewed entries).

Sub-pathway: D-glyceraldehyde 3-phosphate and glycerone phosphate from D-glucose
Step 2 of 4: glucose-6-phosphate isomerase (EC 5.3.1.9). Genes: tal (Abor_010_151, A0A2Z5ZH40)
  alpha-D-glucose 6-phosphate = beta-D-fructose 6-phosphate [RHEA:11816]

Sub-pathway: D-glyceraldehyde 3-phosphate from glycerone phosphate
Step 1 of 1: triose-phosphate isomerase (EC 5.3.1.1). Genes: tpiA (Abor_024_219, A0A2Z5ZDR2)
  D-glyceraldehyde 3-phosphate = dihydroxyacetone phosphate [RHEA:18585]

Sub-pathway: pyruvate from D-glyceraldehyde 3-phosphate
Step 2 of 5: phosphoglycerate kinase (EC 2.7.2.3). Genes: pgk (Abor_013_114, A0A252C2P1)
  (2R)-3-phosphoglycerate + ATP = (2R)-3-phospho-glyceroyl phosphate + ADP [RHEA:14801]
Step 3 of 5: phosphoglycerate mutase (2,3-diphosphoglycerate-dependent) (EC 5.4.2.11); phosphoglycerate mutase (2,3-diphosphoglycerate-independent) (EC 5.4.2.12). Genes: gpmI (Abor_011_010, A0A2Z5ZCI8)
  (2R)-2-phosphoglycerate = (2R)-3-phosphoglycerate [RHEA:15901]
Step 4 of 5: phosphopyruvate hydratase (EC 4.2.1.11). Genes: eno (Abor_024_091, A0A252B6Y8)
  (2R)-2-phosphoglycerate = phosphoenolpyruvate + H2O [RHEA:10164]
Step 5 of 5: pyruvate kinase (EC 2.7.1.40). Genes: Abor_001_096 (A0A2Z5ZKS5)
  pyruvate + ATP = phosphoenolpyruvate + ADP + H(+) [RHEA:18157]

Pathway: glycolysis (carbohydrate degradation) in Acetobacter orientalis.
